KBase model GCF_001022135.1: Glycerophospholipid metabolism
Organism: Phytobacter ursingii
112 reactions and 21 genes.
The model file names no subsystems; reactions are grouped by the subsystem or pathway that their identifiers have in BiGG, VMH, KEGG or MetaCyc, so a group may be only a fragment of its pathway.

1. Lysophospholipase L1 (2-acylglycerophosphoethanolamine, n-C16:1) (periplasm) (rxn08807_c0), EC 3.1.1.5
   H2O + 1-Acyl-sn-glycero-3-phosphoethanolamine hexadec-9-enoyl <-> H+ + Glycerophosphoethanolamine + hexadecenoate  (cytosol)
   Genes: AB182_RS12245 or AB182_RS24065

2. Lysophospholipase L2 (2-acylglycerophosphoethanolamine, n-C12:0) (rxn08838_c0), EC 3.1.1.5
   H2O + 2-Acyl-sn-glycero-3-phosphoethanolamine dodecanoyl <-> H+ + Glycerophosphoethanolamine + ddca  (cytosol)
   Genes: AB182_RS12245 or AB182_RS24065

3. Lysophospholipase L1 (2-acylglycerophosphoethanolamine, n-C18:1) (periplasm) (rxn08809_c0), EC 3.1.1.5
   H2O + L-2-Lysophosphatidylethanolamine <-> H+ + Glycerophosphoethanolamine + octadecenoate  (cytosol)
   Genes: AB182_RS12245 or AB182_RS24065

4. Lysophospholipase L2 (2-acylglycerophosphoethanolamine, n-C16:0) (rxn08841_c0), EC 3.1.1.5
   H2O + 2-Acyl-sn-glycero-3-phosphoethanolamine (n-C16:0) <-> H+ + Palmitate + Glycerophosphoethanolamine  (cytosol)
   Genes: AB182_RS12245 or AB182_RS24065

5. Lysophospholipase L1 (2-acylglycerophosphotidate, n-C16:0) (periplasm) (rxn08799_c0), EC 3.1.1.5
   H2O + 1-hexadecanoyl-sn-glycerol 3-phosphate <-> 2 H+ + Glycerol-3-phosphate + Palmitate  (cytosol)
   Genes: AB182_RS12245 or AB182_RS24065

6. Lysophospholipase L2 (2-acylglycerophosphotidate, n-C12:0) (rxn08817_c0), EC 3.1.1.5
   H2O + 2-dodecanoyl-sn-glycerol 3-phosphate <-> 2 H+ + Glycerol-3-phosphate + ddca  (cytosol)
   Genes: AB182_RS12245 or AB182_RS24065

7. Lysophospholipase L1 (2-acylglycerophosphotidate, n-C12:0) (periplasm) (rxn08796_c0), EC 3.1.1.5
   H2O + 1-dodecanoyl-sn-glycerol 3-phosphate <-> H+ + Glycerol-3-phosphate + ddca  (cytosol)
   Genes: AB182_RS12245 or AB182_RS24065

8. Lysophospholipase L2 (2-acylglycerophosphotidate, n-C18:1) (rxn08823_c0), EC 3.1.1.5
   H2O + 2-octadec-11-enoyl-sn-glycerol 3-phosphate <-> 2 H+ + Glycerol-3-phosphate + octadecenoate  (cytosol)
   Genes: AB182_RS12245 or AB182_RS24065

9. Lysophospholipase L1 (2-acylglycerophosphotidate, n-C18:1) (periplasm) (rxn08802_c0), EC 3.1.1.5
   H2O + 1-octadec-11-enoyl-sn-glycerol 3-phosphate <-> 2 H+ + Glycerol-3-phosphate + octadecenoate  (cytosol)
   Genes: AB182_RS12245 or AB182_RS24065

10. sn-Glycerol-3-phosphate:NADP+ 2-oxidoreductase (rxn00612_c0), EC 1.1.1.94
   NADP + Glycerol-3-phosphate <-> NADPH + H+ + Glycerone-phosphate  (cytosol)
   Genes: AB182_RS26155
   KEGG R00844

11. sn-Glycerol-3-phosphate:NAD+ 2-oxidoreductase (rxn00611_c0), EC 1.1.1.8, 1.1.1.94
   NAD + Glycerol-3-phosphate <-> NADH + H+ + Glycerone-phosphate  (cytosol)
   Genes: AB182_RS26155
   KEGG R00842

12. sn-Glycerol-3-phosphate:(acceptor) 2-oxidoreductase (rxn00616_c0), EC 1.1.5.3, 1.1.99.5
   FAD + H+ + Glycerol-3-phosphate <-> Glycerone-phosphate + FADH2  (cytosol)
   Genes: AB182_RS07090 or AB182_RS27285 or AB182_RS07095
   KEGG R00848

13. glycerol-3-phosphate acyltransferase (C18:0) (rxn08551_c0), EC 2.3.1.15
   H+ + Glycerol-3-phosphate + Octadecanoyl-ACP -> ACP + 1-octadecanoyl-sn-glycerol 3-phosphate  (cytosol)
   Genes: AB182_RS23425 or (AB182_RS29100 and AB182_RS09540)

14. Lysophospholipase L1 (2-acylglycerophosphotidate, n-C18:0) (periplasm) (rxn08801_c0), EC 3.1.1.5
   H2O + 1-octadecanoyl-sn-glycerol 3-phosphate <-> H+ + Glycerol-3-phosphate + ocdca  (cytosol)
   Genes: AB182_RS12245 or AB182_RS24065

15. Phosphatidylglycerol synthase (n-C16:0) (rxn09111_c0), EC 2.7.8.5
   Glycerol-3-phosphate + CDP-1,2-dihexadecanoylglycerol <-> CMP + Phosphatidylglycerophosphate dihexadecanoyl  (cytosol)
   Genes: AB182_RS09135

16. phosphatidylglycerol phosphate phosphatase (n-C16:0) (rxn09104_c0), EC 3.1.3.27
   H2O + Phosphatidylglycerophosphate dihexadecanoyl -> Phosphate + H+ + Phosphatidylglycerol dihexadecanoyl  (cytosol)
   Genes: AB182_RS19855 or AB182_RS13065

17. Phosphatidylglycerol synthase (n-C18:1) (rxn09114_c0), EC 2.7.8.5
   Glycerol-3-phosphate + CDP-1,2-dioctadec-11-enoylglycerol <-> CMP + Phosphatidylglycerophosphate dioctadec-11-enoyl  (cytosol)
   Genes: AB182_RS09135

18. phosphatidylglycerol phosphate phosphatase (n-C18:1) (rxn09107_c0), EC 3.1.3.27
   H2O + Phosphatidylglycerophosphate dioctadec-11-enoyl -> Phosphate + H+ + Phosphatidylglycerol dioctadec-11-enoyl  (cytosol)
   Genes: AB182_RS19855 or AB182_RS13065

19. Lysophospholipase L2 (2-acylglycerophosphotidate, n-C18:0) (rxn08822_c0), EC 3.1.1.5
   H2O + 2-octadecanoyl-sn-glycerol 3-phosphate <-> 2 H+ + Glycerol-3-phosphate + ocdca  (cytosol)
   Genes: AB182_RS12245 or AB182_RS24065

20. Lysophospholipase L2 (2-acylglycerophosphotidate, n-C16:1) (rxn08821_c0), EC 3.1.1.5
   H2O + 2-hexadec-9-enoyl-sn-glycerol 3-phosphate <-> 2 H+ + Glycerol-3-phosphate + hexadecenoate  (cytosol)
   Genes: AB182_RS12245 or AB182_RS24065

21. glycerol-3-phosphate acyltransferase (C12:0) (rxn08546_c0), EC 2.3.1.15
   Glycerol-3-phosphate + Dodecanoyl-ACP -> ACP + 1-dodecanoyl-sn-glycerol 3-phosphate  (cytosol)
   Genes: AB182_RS23425 or (AB182_RS29100 and AB182_RS09540)

22. 1-tetradecanoyl-sn-glycerol 3-phosphate O-acyltransferase (n-C12:0) (rxn08083_c0), EC 2.3.1.51
   H+ + Dodecanoyl-ACP + 1-dodecanoyl-sn-glycerol 3-phosphate -> ACP + 1,2-didodecanoyl-sn-glycerol 3-phosphate  (cytosol)
   Genes: AB182_RS29260

23. CDP-diacylglycerol synthetase (n-C12:0) (rxn08306_c0), EC 2.7.7.41
   CTP + 1,2-didodecanoyl-sn-glycerol 3-phosphate <-> PPi + H+ + CDP-1,2-didodecanoylglycerol  (cytosol)
   Genes: AB182_RS20875

24. Phosphatidylserine syntase (n-C12:0) (rxn09205_c0), EC 2.7.8.8
   L-Serine + CDP-1,2-didodecanoylglycerol -> CMP + 2 H+ + phosphatidylserine didodecanoyl  (cytosol)
   Genes: AB182_RS05535

25. Phosphatidylserine decarboxylase (n-C12:0) (rxn09197_c0), EC 4.1.1.65
   2 H+ + phosphatidylserine didodecanoyl <-> CO2 + phosphatidylethanolamine didodecanoyl  (cytosol)
   Genes: AB182_RS22940

26. CDP-Diacylglycerol pyrophostatase (n-C12:0) (rxn08199_c0), EC 3.6.1.26
   H2O + CDP-1,2-didodecanoylglycerol -> CMP + H+ + 1,2-didodecanoyl-sn-glycerol 3-phosphate  (cytosol)
   Genes: AB182_RS24620

27. diacylglycerol kinase (n-C12:0) (rxn08294_c0), EC 2.7.1.107
   ATP + 1,2-Diacyl-sn-glycerol didodecanoyl <-> ADP + 1,2-didodecanoyl-sn-glycerol 3-phosphate  (cytosol)
   Genes: AB182_RS23420

28. Phosphatidylglycerol synthase (n-C12:0) (rxn09108_c0), EC 2.7.8.5
   Glycerol-3-phosphate + CDP-1,2-didodecanoylglycerol <-> CMP + Phosphatidylglycerophosphate didodecanoyl  (cytosol)
   Genes: AB182_RS09135

29. phosphatidylglycerol phosphate phosphatase (n-C14:0) (rxn09101_c0), EC 3.1.3.27
   H2O + Phosphatidylglycerophosphate didodecanoyl -> Phosphate + H+ + Phosphatidylglycerol didodecanoyl  (cytosol)
   Genes: AB182_RS19855 or AB182_RS13065

30. Phosphatidylglycerol synthase (n-C18:0) (rxn09113_c0), EC 2.7.8.5
   Glycerol-3-phosphate + CDP-1,2-dioctadecanoylglycerol <-> CMP + Phosphatidylglycerophosphate dioctadecanoyl  (cytosol)
   Genes: AB182_RS09135

31. phosphatidylglycerol phosphate phosphatase (n-C18:0) (rxn09106_c0), EC 3.1.3.27
   H2O + Phosphatidylglycerophosphate dioctadecanoyl -> Phosphate + H+ + Phosphatidylglycerol dioctadecanoyl  (cytosol)
   Genes: AB182_RS19855 or AB182_RS13065

32. Lysophospholipase L2 (2-acylglycerophosphotidate, n-C16:0) (rxn08820_c0), EC 3.1.1.5
   H2O + 2-hexadecanoyl-sn-glycerol 3-phosphate <-> 2 H+ + Glycerol-3-phosphate + Palmitate  (cytosol)
   Genes: AB182_RS12245 or AB182_RS24065

33. glycerol-3-phosphate acyltransferase (C14:0) (rxn08547_c0), EC 2.3.1.15
   Glycerol-3-phosphate + Myristoyl-ACP -> ACP + 1-tetradecanoyl-sn-glycerol 3-phosphate  (cytosol)
   Genes: AB182_RS23425 or (AB182_RS29100 and AB182_RS09540)

34. 1-tetradecanoyl-sn-glycerol 3-phosphate O-acyltransferase (n-C14:0) (rxn08084_c0), EC 2.3.1.51
   H+ + Myristoyl-ACP + 1-tetradecanoyl-sn-glycerol 3-phosphate -> ACP + 1,2-ditetradecanoyl-sn-glycerol 3-phosphate  (cytosol)
   Genes: AB182_RS29260

35. CDP-diacylglycerol synthetase (n-C14:0) (rxn08307_c0), EC 2.7.7.41
   CTP + 1,2-ditetradecanoyl-sn-glycerol 3-phosphate <-> PPi + H+ + CDP-1,2-ditetradecanoylglycerol  (cytosol)
   Genes: AB182_RS20875

36. Phosphatidylserine syntase (n-C14:0) (rxn09206_c0), EC 2.7.8.8
   L-Serine + CDP-1,2-ditetradecanoylglycerol -> CMP + 2 H+ + phosphatidylserine ditetradecanoyl  (cytosol)
   Genes: AB182_RS05535

37. Phosphatidylserine decarboxylase (n-C14:0) (rxn09198_c0), EC 4.1.1.65
   2 H+ + phosphatidylserine ditetradecanoyl <-> CO2 + phosphatidylethanolamine ditetradecanoyl  (cytosol)
   Genes: AB182_RS22940

38. CDP-Diacylglycerol pyrophostatase (n-C14:0) (rxn08200_c0), EC 3.6.1.26
   H2O + CDP-1,2-ditetradecanoylglycerol -> CMP + H+ + 1,2-ditetradecanoyl-sn-glycerol 3-phosphate  (cytosol)
   Genes: AB182_RS24620

39. diacylglycerol kinase (n-C14:0) (rxn08295_c0), EC 2.7.1.107
   ATP + 1,2-Diacyl-sn-glycerol ditetradecanoyl <-> ADP + 1,2-ditetradecanoyl-sn-glycerol 3-phosphate  (cytosol)
   Genes: AB182_RS23420

40. Phosphatidylglycerol synthase (n-C14:0) (rxn09109_c0), EC 2.7.8.5
   Glycerol-3-phosphate + CDP-1,2-ditetradecanoylglycerol <-> CMP + Phosphatidylglycerophosphate ditetradecanoyl  (cytosol)
   Genes: AB182_RS09135

41. phosphatidylglycerol phosphate phosphatase (n-C14:0) (rxn09102_c0), EC 3.1.3.27
   H2O + Phosphatidylglycerophosphate ditetradecanoyl -> Phosphate + H+ + Phosphatidylglycerol ditetradecanoyl  (cytosol)
   Genes: AB182_RS19855 or AB182_RS13065

42. Lysophospholipase L1 (2-acylglycerophosphotidate, n-C14:0) (periplasm) (rxn08797_c0), EC 3.1.1.5
   H2O + 1-tetradecanoyl-sn-glycerol 3-phosphate <-> H+ + Glycerol-3-phosphate + Myristic acid  (cytosol)
   Genes: AB182_RS12245 or AB182_RS24065

43. glycerol-3-phosphate acyltransferase (C18:1) (rxn08552_c0), EC 2.3.1.15
   2 H+ + Glycerol-3-phosphate + Octadecenoyl-ACP -> ACP + 1-octadec-11-enoyl-sn-glycerol 3-phosphate  (cytosol)
   Genes: AB182_RS23425 or (AB182_RS29100 and AB182_RS09540)

44. 1-octadec-7-enoyl-sn-glycerol 3-phosphate O-acyltransferase (n-C18:1) (rxn08089_c0), EC 2.3.1.51
   H+ + Octadecenoyl-ACP + 1-octadec-11-enoyl-sn-glycerol 3-phosphate -> ACP + 1,2-dioctadec-11-enoyl-sn-glycerol 3-phosphate  (cytosol)
   Genes: AB182_RS29260

45. diacylglycerol kinase (n-C18:1) (rxn08300_c0), EC 2.7.1.107
   ATP + 1,2-Diacyl-sn-glycerol dioctadec-11-enoyl <-> ADP + 1,2-dioctadec-11-enoyl-sn-glycerol 3-phosphate  (cytosol)
   Genes: AB182_RS23420

46. CDP-diacylglycerol synthetase (n-C18:1) (rxn08312_c0), EC 2.7.7.41
   CTP + 1,2-dioctadec-11-enoyl-sn-glycerol 3-phosphate <-> PPi + H+ + CDP-1,2-dioctadec-11-enoylglycerol  (cytosol)
   Genes: AB182_RS20875

47. CDP-Diacylglycerol pyrophostatase (n-C18:1) (rxn08205_c0), EC 3.6.1.26
   H2O + CDP-1,2-dioctadec-11-enoylglycerol -> CMP + H+ + 1,2-dioctadec-11-enoyl-sn-glycerol 3-phosphate  (cytosol)
   Genes: AB182_RS24620

48. Phosphatidylserine syntase (n-C18:1) (rxn09211_c0), EC 2.7.8.8
   L-Serine + CDP-1,2-dioctadec-11-enoylglycerol -> CMP + 2 H+ + phosphatidylserine dioctadec-11-enoyl  (cytosol)
   Genes: AB182_RS05535

49. Phosphatidylserine decarboxylase (n-C18:1) (rxn09203_c0), EC 4.1.1.65
   2 H+ + phosphatidylserine dioctadec-11-enoyl <-> CO2 + phosphatidylethanolamine dioctadec-11-enoyl  (cytosol)
   Genes: AB182_RS22940

50. Phosphatidylglycerol synthase (n-C14:1) (rxn09110_c0), EC 2.7.8.5
   Glycerol-3-phosphate + CDP-1,2-ditetradec-7-enoylglycerol <-> CMP + Phosphatidylglycerophosphate ditetradec-7-enoyl  (cytosol)
   Genes: AB182_RS09135

51. phosphatidylglycerol phosphate phosphatase (n-C14:1) (rxn09103_c0), EC 3.1.3.27
   H2O + Phosphatidylglycerophosphate ditetradec-7-enoyl -> Phosphate + H+ + Phosphatidylglycerol ditetradec-7-enoyl  (cytosol)
   Genes: AB182_RS19855 or AB182_RS13065

52. Lysophospholipase L2 (2-acylglycerophosphotidate, n-C14:0) (rxn08818_c0), EC 3.1.1.5
   H2O + 2-tetradecanoyl-sn-glycerol 3-phosphate <-> 2 H+ + Glycerol-3-phosphate + Myristic acid  (cytosol)
   Genes: AB182_RS12245 or AB182_RS24065

53. glycerol-3-phosphate acyltransferase (C14:1) (rxn08548_c0), EC 2.3.1.15
   2 H+ + Glycerol-3-phosphate + Tetradecenoyl-ACP -> ACP + 1-tetradec-7-enoyl-sn-glycerol 3-phosphate  (cytosol)
   Genes: AB182_RS23425 or (AB182_RS29100 and AB182_RS09540)

54. Lysophospholipase L1 (2-acylglycerophosphotidate, n-C14:1) (periplasm) (rxn08798_c0), EC 3.1.1.5
   H2O + 1-tetradec-7-enoyl-sn-glycerol 3-phosphate -> 2 H+ + Glycerol-3-phosphate + tetradecenoate  (cytosol)
   Genes: AB182_RS12245 or AB182_RS24065

55. glycerol-3-phosphate acyltransferase (C16:1) (rxn08550_c0), EC 2.3.1.15
   2 H+ + Glycerol-3-phosphate + Hexadecenoyl-ACP -> ACP + 1-hexadec-9-enoyl-sn-glycerol 3-phosphate  (cytosol)
   Genes: AB182_RS23425 or (AB182_RS29100 and AB182_RS09540)

56. 1-hexadec-7-enoyl-sn-glycerol 3-phosphate O-acyltransferase (n-C16:1) (rxn08087_c0), EC 2.3.1.51
   H+ + Hexadecenoyl-ACP + 1-hexadec-9-enoyl-sn-glycerol 3-phosphate -> ACP + 1,2-dihexadec-9-enoyl-sn-glycerol 3-phosphate  (cytosol)
   Genes: AB182_RS29260

57. CDP-diacylglycerol synthetase (n-C16:1) (rxn08310_c0), EC 2.7.7.41
   CTP + 1,2-dihexadec-9-enoyl-sn-glycerol 3-phosphate <-> PPi + H+ + CDP-1,2-dihexadec-9-enoylglycerol  (cytosol)
   Genes: AB182_RS20875

58. Phosphatidylserine syntase (n-C16:1) (rxn09209_c0), EC 2.7.8.8
   L-Serine + CDP-1,2-dihexadec-9-enoylglycerol -> CMP + 2 H+ + phosphatidylserine dihexadec-9-enoyl  (cytosol)
   Genes: AB182_RS05535

59. Phosphatidylserine decarboxylase (n-C16:1) (rxn09201_c0), EC 4.1.1.65
   2 H+ + phosphatidylserine dihexadec-9-enoyl <-> CO2 + phosphatidylethanolamine dihexadec-9enoyl  (cytosol)
   Genes: AB182_RS22940

60. CDP-Diacylglycerol pyrophostatase (n-C16:1) (rxn08203_c0), EC 3.6.1.26
   H2O + CDP-1,2-dihexadec-9-enoylglycerol -> CMP + H+ + 1,2-dihexadec-9-enoyl-sn-glycerol 3-phosphate  (cytosol)
   Genes: AB182_RS24620

61. diacylglycerol kinase (n-C16:1) (rxn08298_c0), EC 2.7.1.107
   ATP + 1,2-Diacyl-sn-glycerol dihexadec-9-enoyl <-> ADP + 1,2-dihexadec-9-enoyl-sn-glycerol 3-phosphate  (cytosol)
   Genes: AB182_RS23420

62. Phosphatidylglycerol synthase (n-C16:1) (rxn09112_c0), EC 2.7.8.5
   Glycerol-3-phosphate + CDP-1,2-dihexadec-9-enoylglycerol <-> CMP + Phosphatidylglycerophosphate dihexadec-9-enoyl  (cytosol)
   Genes: AB182_RS09135

63. phosphatidylglycerol phosphate phosphatase (n-C16:1) (rxn09105_c0), EC 3.1.3.27
   H2O + Phosphatidylglycerophosphate dihexadec-9-enoyl -> Phosphate + H+ + Phosphatidylglycerol dihexadec-9-enoyl  (cytosol)
   Genes: AB182_RS19855 or AB182_RS13065

64. Lysophospholipase L1 (2-acylglycerophosphotidate, n-C16:1) (periplasm) (rxn08800_c0), EC 3.1.1.5
   H2O + 1-hexadec-9-enoyl-sn-glycerol 3-phosphate <-> 2 H+ + Glycerol-3-phosphate + hexadecenoate  (cytosol)
   Genes: AB182_RS12245 or AB182_RS24065

65. glycerol-3-phosphate acyltransferase (C16:0) (rxn08549_c0), EC 2.3.1.15
   2 H+ + Glycerol-3-phosphate + Palmitoyl-ACP -> ACP + 1-hexadecanoyl-sn-glycerol 3-phosphate  (cytosol)
   Genes: AB182_RS23425 or (AB182_RS29100 and AB182_RS09540)

66. 1-hexadecanoyl-sn-glycerol 3-phosphate O-acyltransferase (n-C16:0) (rxn08086_c0), EC 2.3.1.51
   H+ + Palmitoyl-ACP + 1-hexadecanoyl-sn-glycerol 3-phosphate -> ACP + 1,2-dihexadecanoyl-sn-glycerol 3-phosphate  (cytosol)
   Genes: AB182_RS29260

67. diacylglycerol kinase (n-C16:0) (rxn08297_c0), EC 2.7.1.107
   ATP + 1,2-Diacyl-sn-glycerol dihexadecanoyl <-> ADP + 1,2-dihexadecanoyl-sn-glycerol 3-phosphate  (cytosol)
   Genes: AB182_RS23420

68. CDP-diacylglycerol synthetase (n-C16:0) (rxn08309_c0), EC 2.7.7.41
   CTP + 1,2-dihexadecanoyl-sn-glycerol 3-phosphate <-> PPi + H+ + CDP-1,2-dihexadecanoylglycerol  (cytosol)
   Genes: AB182_RS20875

69. CDP-Diacylglycerol pyrophostatase (n-C16:0) (rxn08202_c0), EC 3.6.1.26
   H2O + CDP-1,2-dihexadecanoylglycerol -> CMP + H+ + 1,2-dihexadecanoyl-sn-glycerol 3-phosphate  (cytosol)
   Genes: AB182_RS24620

70. Phosphatidylserine syntase (n-C16:0) (rxn09208_c0), EC 2.7.8.8
   L-Serine + CDP-1,2-dihexadecanoylglycerol -> CMP + 2 H+ + phosphatidylserine dihexadecanoyl  (cytosol)
   Genes: AB182_RS05535

71. Phosphatidylserine decarboxylase (n-C16:0) (rxn09200_c0), EC 4.1.1.65
   2 H+ + phosphatidylserine dihexadecanoyl <-> CO2 + phosphatidylethanolamine dihexadecanoyl  (cytosol)
   Genes: AB182_RS22940

72. Lysophospholipase L1 (2-acylglycerophosphoglycerol, n-C16:1) (periplasm) (rxn08814_c0), EC 3.1.1.5
   H2O + 1-Acyl-sn-glycero-3-phosphoglycerol hexadec-9-enoyl <-> H+ + Glycerophosphoglycerol + hexadecenoate  (cytosol)
   Genes: AB182_RS12245 or AB182_RS24065

73. Glycerophosphodiester phosphodiesterase (Glycerophosphoglycerol) (rxn08669_c0), EC 3.1.4.46
   H2O + Glycerophosphoglycerol -> H+ + Glycerol-3-phosphate + Glycerol  (cytosol)
   Genes: AB182_RS27175

74. Lysophospholipase L2 (2-acylglycerophosphoglycerol, n-C12:0) (rxn08845_c0), EC 3.1.1.5
   H2O + 2-Acyl-sn-glycero-3-phosphoglycerol dodecanoyl <-> H+ + ddca + Glycerophosphoglycerol  (cytosol)
   Genes: AB182_RS12245 or AB182_RS24065

75. Lysophospholipase L1 (2-acylglycerophosphoethanolamine, n-C12:0) (periplasm) (rxn08803_c0), EC 3.1.1.5
   H2O + 1-Acyl-sn-glycero-3-phosphoethanolamine dodecanoyl <-> H+ + Glycerophosphoethanolamine + ddca  (cytosol)
   Genes: AB182_RS12245 or AB182_RS24065

76. Lysophospholipase L2 (2-acylglycerophosphoethanolamine, n-C18:1) (rxn08844_c0), EC 3.1.1.5
   H2O + 2-Acyl-sn-glycero-3-phosphoethanolamine octadec-11-enoyl <-> H+ + Glycerophosphoethanolamine + octadecenoate  (cytosol)
   Genes: AB182_RS12245 or AB182_RS24065

77. Lysophospholipase L2 (2-acylglycerophosphoethanolamine, n-C14:0) (rxn08839_c0), EC 3.1.1.5
   H2O + 2-Acyl-sn-glycero-3-phosphoethanolamine tetradecanoyl <-> H+ + Glycerophosphoethanolamine + Myristic acid  (cytosol)
   Genes: AB182_RS12245 or AB182_RS24065

78. Lysophospholipase L2 (2-acylglycerophosphoethanolamine, n-C18:0) (rxn08843_c0), EC 3.1.1.5
   H2O + 2-Acyl-sn-glycero-3-phosphoethanolamine (n-C18:0) <-> H+ + Glycerophosphoethanolamine + ocdca  (cytosol)
   Genes: AB182_RS12245 or AB182_RS24065

79. Lysophospholipase L1 (2-acylglycerophosphoethanolamine, n-C14:0) (periplasm) (rxn08804_c0), EC 3.1.1.5
   H2O + 1-Acyl-sn-glycero-3-phosphoethanolamine tetradecanoyl <-> H+ + Glycerophosphoethanolamine + Myristic acid  (cytosol)
   Genes: AB182_RS12245 or AB182_RS24065

80. sn-Glycero-3-phosphoethanolamine glycerophosphohydrolase (rxn01073_c0), EC 3.1.4.2, 3.1.4.46
   H2O + Glycerophosphoethanolamine -> H+ + Glycerol-3-phosphate + Aminoethanol  (cytosol)
   Genes: AB182_RS27175
   KEGG R01470

81. ethanolamine ammonia-lyase (acetaldehyde-forming) (rxn00539_c0), EC 4.3.1.7
   Aminoethanol -> NH3 + Acetaldehyde  (cytosol)
   Genes: AB182_RS20180 or AB182_RS20185
   KEGG R00749

82. Lysophospholipase L1 (2-acylglycerophosphoethanolamine, n-C16:0) (periplasm) (rxn08806_c0), EC 3.1.1.5
   H2O + 1-Acyl-sn-glycero-3-phosphoethanolamine hexadecanoyl <-> H+ + Palmitate + Glycerophosphoethanolamine  (cytosol)
   Genes: AB182_RS12245 or AB182_RS24065

83. Lysophospholipase L1 (2-acylglycerophosphoglycerol, n-C16:0) (periplasm) (rxn08813_c0), EC 3.1.1.5
   H2O + 1-Acyl-sn-glycero-3-phosphoglycerol hexadecanoyl <-> H+ + Palmitate + Glycerophosphoglycerol  (cytosol)
   Genes: AB182_RS12245 or AB182_RS24065

84. Lysophospholipase L2 (2-acylglycerophosphoglycerol, n-C16:0) (rxn08848_c0), EC 3.1.1.5
   H2O + 2-Acyl-sn-glycero-3-phosphoglycerol hexadecanoyl <-> H+ + Palmitate + Glycerophosphoglycerol  (cytosol)
   Genes: AB182_RS12245 or AB182_RS24065

85. Lysophospholipase L1 (2-acylglycerophosphoglycerol, n-C18:0) (periplasm) (rxn08815_c0), EC 3.1.1.5
   H2O + 1-Acyl-sn-glycero-3-phosphoglycerol octadecanoyl <-> H+ + ocdca + Glycerophosphoglycerol  (cytosol)
   Genes: AB182_RS12245 or AB182_RS24065

86. Lysophospholipase L2 (2-acylglycerophosphoglycerol, n-C18:0) (rxn08850_c0), EC 3.1.1.5
   H2O + 2-Acyl-sn-glycero-3-phosphoglycerol octadecanoyl <-> H+ + ocdca + Glycerophosphoglycerol  (cytosol)
   Genes: AB182_RS12245 or AB182_RS24065

87. Lysophospholipase L1 (2-acylglycerophosphoglycerol, n-C14:1) (periplasm) (rxn08812_c0), EC 3.1.1.5
   H2O + 1-Acyl-sn-glycero-3-phosphoglycerol tetradec-7-enoyl <-> H+ + Glycerophosphoglycerol + tetradecenoate  (cytosol)
   Genes: AB182_RS12245 or AB182_RS24065

88. Lysophospholipase L2 (2-acylglycerophosphoglycerol, n-C14:0) (rxn08846_c0), EC 3.1.1.5
   H2O + 2-Acyl-sn-glycero-3-phosphoglycerol tetradecanoyl <-> H+ + Glycerophosphoglycerol + Myristic acid  (cytosol)
   Genes: AB182_RS12245 or AB182_RS24065

89. Lysophospholipase L2 (2-acylglycerophosphoglycerol, n-C18:1) (rxn08851_c0), EC 3.1.1.5
   H2O + 2-Acyl-sn-glycero-3-phosphoglycerol octadec-11-enoyl <-> H+ + Glycerophosphoglycerol + octadecenoate  (cytosol)
   Genes: AB182_RS12245 or AB182_RS24065

90. Lysophospholipase L1 (2-acylglycerophosphoglycerol, n-C12:0) (periplasm) (rxn08810_c0), EC 3.1.1.5
   H2O + 1-Acyl-sn-glycero-3-phosphoglycerol dodecanoyl <-> H+ + ddca + Glycerophosphoglycerol  (cytosol)
   Genes: AB182_RS12245 or AB182_RS24065

91. Lysophospholipase L1 (2-acylglycerophosphoglycerol, n-C14:0) (periplasm) (rxn08811_c0), EC 3.1.1.5
   H2O + 1-Acyl-sn-glycero-3-phosphoglycerol tetradecanoyl <-> H+ + Glycerophosphoglycerol + Myristic acid  (cytosol)
   Genes: AB182_RS12245 or AB182_RS24065

92. Lysophospholipase L1 (2-acylglycerophosphoglycerol, n-C18:1) (periplasm) (rxn08816_c0), EC 3.1.1.5
   H2O + 1-Acyl-sn-glycero-3-phosphoglycerol octadec-11-enoyl <-> H+ + Glycerophosphoglycerol + octadecenoate  (cytosol)
   Genes: AB182_RS12245 or AB182_RS24065

93. Lysophospholipase L2 (2-acylglycerophosphoglycerol, n-C16:1) (rxn08849_c0), EC 3.1.1.5
   H2O + 2-Acyl-sn-glycero-3-phosphoglycerol hexadec-9-enoyl <-> H+ + Glycerophosphoglycerol + hexadecenoate  (cytosol)
   Genes: AB182_RS12245 or AB182_RS24065

94. Lysophospholipase L2 (2-acylglycerophosphoethanolamine, n-C16:1) (rxn08842_c0), EC 3.1.1.5
   H2O + 2-Acyl-sn-glycero-3-phosphoethanolamine hexadec-9-enoyl <-> H+ + Glycerophosphoethanolamine + hexadecenoate  (cytosol)
   Genes: AB182_RS12245 or AB182_RS24065

95. Lysophospholipase L1 (2-acylglycerophosphoethanolamine, n-C14:1) (periplasm) (rxn08805_c0), EC 3.1.1.5
   H2O + 1-Acyl-sn-glycero-3-phosphoethanolamine tetradec-7-enoyl <-> H+ + Glycerophosphoethanolamine + tetradecenoate  (cytosol)
   Genes: AB182_RS12245 or AB182_RS24065

96. 1-tetradec-7-enoyl-sn-glycerol 3-phosphate O-acyltransferase (n-C14:1) (rxn08085_c0), EC 2.3.1.51
   H+ + Tetradecenoyl-ACP + 1-tetradec-7-enoyl-sn-glycerol 3-phosphate -> ACP + 1,2-ditetradec-7-enoyl-sn-glycerol 3-phosphate  (cytosol)
   Genes: AB182_RS29260

97. diacylglycerol kinase (n-C14:1) (rxn08296_c0), EC 2.7.1.107
   ATP + 1,2-Diacyl-sn-glycerol ditetradec-7-enoyl <-> ADP + 1,2-ditetradec-7-enoyl-sn-glycerol 3-phosphate  (cytosol)
   Genes: AB182_RS23420

98. CDP-diacylglycerol synthetase (n-C14:1) (rxn08308_c0), EC 2.7.7.41
   CTP + 1,2-ditetradec-7-enoyl-sn-glycerol 3-phosphate <-> PPi + H+ + CDP-1,2-ditetradec-7-enoylglycerol  (cytosol)
   Genes: AB182_RS20875

99. CDP-Diacylglycerol pyrophostatase (n-C14:1) (rxn08201_c0), EC 3.6.1.26
   H2O + CDP-1,2-ditetradec-7-enoylglycerol -> CMP + H+ + 1,2-ditetradec-7-enoyl-sn-glycerol 3-phosphate  (cytosol)
   Genes: AB182_RS24620

100. Phosphatidylserine syntase (n-C14:1) (rxn09207_c0), EC 2.7.8.8
   L-Serine + CDP-1,2-ditetradec-7-enoylglycerol -> CMP + 2 H+ + phosphatidylserine ditetradec-7-enoyl  (cytosol)
   Genes: AB182_RS05535

101. Phosphatidylserine decarboxylase (n-C14:1) (rxn09199_c0), EC 4.1.1.65
   2 H+ + phosphatidylserine ditetradec-7-enoyl <-> CO2 + phosphatidylethanolamine ditetradec-7-enoyl  (cytosol)
   Genes: AB182_RS22940

102. 1-octadecanoyl-sn-glycerol 3-phosphate O-acyltransferase (n-C18:0) (rxn08088_c0), EC 2.3.1.51
   2 H+ + Octadecanoyl-ACP + 1-octadecanoyl-sn-glycerol 3-phosphate -> ACP + 1,2-dioctadecanoyl-sn-glycerol 3-phosphate  (cytosol)
   Genes: AB182_RS29260

103. CDP-diacylglycerol synthetase (n-C18:0) (rxn08311_c0), EC 2.7.7.41
   CTP + 1,2-dioctadecanoyl-sn-glycerol 3-phosphate <-> PPi + H+ + CDP-1,2-dioctadecanoylglycerol  (cytosol)
   Genes: AB182_RS20875

104. Phosphatidylserine syntase (n-C18:0) (rxn09210_c0), EC 2.7.8.8
   L-Serine + CDP-1,2-dioctadecanoylglycerol -> CMP + 2 H+ + phosphatidylserine dioctadecanoyl  (cytosol)
   Genes: AB182_RS05535

105. Phosphatidylserine decarboxylase (n-C18:0) (rxn09202_c0), EC 4.1.1.65
   2 H+ + phosphatidylserine dioctadecanoyl <-> CO2 + phosphatidylethanolamine dioctadecanoyl  (cytosol)
   Genes: AB182_RS22940

106. CDP-Diacylglycerol pyrophostatase (n-C18:0) (rxn08204_c0), EC 3.6.1.26
   H2O + CDP-1,2-dioctadecanoylglycerol -> CMP + H+ + 1,2-dioctadecanoyl-sn-glycerol 3-phosphate  (cytosol)
   Genes: AB182_RS24620

107. diacylglycerol kinase (n-C18:0) (rxn08299_c0), EC 2.7.1.107
   ATP + 1,2-Diacyl-sn-glycerol dioctadecanoyl <-> ADP + 1,2-dioctadecanoyl-sn-glycerol 3-phosphate  (cytosol)
   Genes: AB182_RS23420

108. sn-Glycero-3-phosphocholine glycerophosphohydrolase (rxn00758_c0), EC 3.1.4.2, 3.1.4.46
   H2O + Glycerophosphocholine -> H+ + Glycerol-3-phosphate + Choline  (cytosol)
   Genes: AB182_RS27175
   KEGG R01030

109. Lysophospholipase L2 (2-acylglycerophosphoglycerol, n-C14:1) (rxn08847_c0), EC 3.1.1.5
   H2O + 2-Acyl-sn-glycero-3-phosphoglycerol tetradec-7-enoyl -> H+ + Glycerophosphoglycerol + tetradecenoate  (cytosol)
   Genes: AB182_RS12245 or AB182_RS24065

110. Lysophospholipase L2 (2-acylglycerophosphoethanolamine, n-C14:1) (rxn08840_c0), EC 3.1.1.5
   H2O + 2-Acyl-sn-glycero-3-phosphoethanolamine tetradec-7-enoyl -> H+ + Glycerophosphoethanolamine + tetradecenoate  (cytosol)
   Genes: AB182_RS12245 or AB182_RS24065

111. Lysophospholipase L1 (2-acylglycerophosphoethanolamine, n-C18:0) (periplasm) (rxn08808_c0), EC 3.1.1.5
   H2O + H+ + L-2-Lysophosphatidylethanolamine -> Glycerophosphoethanolamine + ocdca  (cytosol)
   Genes: AB182_RS12245 or AB182_RS24065

112. Lysophospholipase L2 (2-acylglycerophosphotidate, n-C14:1) (rxn08819_c0), EC 3.1.1.5
   H2O + 2-tetradec-7-enoyl-sn-glycerol 3-phosphate -> 2 H+ + Glycerol-3-phosphate + tetradecenoate  (cytosol)
   Genes: AB182_RS12245 or AB182_RS24065

Genes: AB182_RS12245, AB182_RS24065, AB182_RS29260, AB182_RS20180, AB182_RS20185, AB182_RS23420, AB182_RS20875, AB182_RS05535, AB182_RS27175, AB182_RS24620, AB182_RS22940, AB182_RS19855, AB182_RS13065, AB182_RS26155, AB182_RS23425, AB182_RS29100, AB182_RS09540, AB182_RS09135, AB182_RS07090, AB182_RS27285, AB182_RS07095